Organism: Arachidicoccus soli. Proteins placed by automatic annotation (unreviewed entries).

Member: 3-deoxy-8-phosphooctulonate synthase (EC 2.5.1.55). Genes: D6B99_06040 (A0A386HP46)
  D-arabinose 5-phosphate + phosphoenolpyruvate + H2O = 3-deoxy-alpha-D-manno-2-octulosonate-8-phosphate + phosphate [RHEA:14053]

Pathway: lipopolysaccharide biosynthesis (bacterial outer membrane biogenesis) in Arachidicoccus soli.
